# Type I diabetes mellitus - Dipodomys merriami (Merriam's kangaroo rat)
KEGG pathway dmer04940
Organism: Dipodomys merriami (Merriam's kangaroo rat) (Eukaryotes > Animals > Mammals > Rodents)
Projected from a reference pathway through KEGG orthologs, so not all of it need apply to this organism.
Only part of this genome's gene assignments is listed here.
Class: Human Diseases > Endocrine and metabolic disease

[Interactions and regulation (reference wiring, genes placed by orthology)]
- Cd80/Cd86 activates Cd28.
- 138818231 [TNFSF6]/138819730 [TNFSF6] activates Fas.

[Genes]
- Cpe (138823306): carboxypeptidase E [K01294; EC 3.4.17.10]
- Gad2 (138810885): glutamate decarboxylase [K01580; EC 4.1.1.15]
- Gad1 (138826103): glutamate decarboxylase [K01580; EC 4.1.1.15]
- Tnf (138827774): (RefSeq) tumor necrosis factor [K03156]
- Hspd1 (138809235): chaperonin GroEL [K04077; EC 5.6.1.7]
- Il1a (138821222): (RefSeq) interleukin-1 alpha isoform X1 [K04383]
- 138818231: tumor necrosis factor ligand superfamily member 6-like [K04389]
- 138819730: tumor necrosis factor ligand superfamily member 6-like [K04389]
- Fas (138826105): (RefSeq) tumor necrosis factor receptor superfamily member 6 [K04390]
- Il1b (138821217): (RefSeq) interleukin-1 beta [K04519]
- Ins (138818692): (RefSeq) insulin [K04526]
- Ifng (138837762): (RefSeq) interferon gamma [K04687]
- Il12a (138827320): (RefSeq) interleukin-12 subunit alpha [K05406]
- Cd80 (138832338): CD80 antigen [K05412]
- Cd86 (138832310): CD86 antigen [K05413]
- Il12b (138808079): (RefSeq) interleukin-12 subunit beta [K05425]
- Il2 (138826807): (RefSeq) interleukin-2 [K05429]
- Lta (138827775): (RefSeq) lymphotoxin-alpha [K05468]
- Cd28 (138824704): CD28 antigen [K06470]
- 138828292: HLA class I histocompatibility antigen, B alpha chain-like [K06751]
- 138828181: HLA class II histocompatibility antigen, DO alpha chain [K06752]
- 138828193: H-2 class II histocompatibility antigen, E-S beta chain-like isoform X1 [K06752]
- Ptprn (138823301): receptor-type tyrosine-protein phosphatase N [K07817; EC 3.1.3.48]
- Prf1 (138826016): perforin 1 [K07818]
- Ica1 (138809714): islet cell auto antigen 1 [K19863]
